Betaine biosynthesis via choline pathway in Aspergillus parasiticus

Class: Amine and polyamine biosynthesis. Proteins placed by automatic annotation (unreviewed entries).

Sub-pathway: betaine aldehyde from choline (monooxygenase route)
Step 1 of 1: choline monooxygenase (EC 1.14.15.7). Genes: BDV34DRAFT_216814 (A0A5N6D758), BDV34DRAFT_235172 (A0A5N6DK24), BDV34DRAFT_224852 (A0A5N6DN63), BDV34DRAFT_210566 (A0A5N6DUG9), BDV34DRAFT_221637 (A0A5N6DVN9), BDV34DRAFT_231949 (A0A5N6DX51), BDV34DRAFT_233832 (A0A5N6E4M1)
  choline + 2 reduced [2Fe-2S]-[ferredoxin] + O2 + 2 H(+) = betaine aldehyde hydrate + 2 oxidized [2Fe-2S]-[ferredoxin] + H2O [RHEA:17769]
